Pathway: GALE deficiency pathway
Species: Rattus rattus
Database: Rat Genome Database Pathway Ontology annotations
Description: A galactosemia resulting from defects in the UDP-galactose-4-epimerase enzyme GALE.
Identifier: PW:0002093
Synonyms: galactose epimerase deficiency pathway; galactosemia III pathway; UDP-galactose-4-epimerase deficiency pathway
Parent terms: is a galactosemias pathway
Evidence codes: ISO sequence orthology

Genes annotated directly: ISO from SMPDB (8):
- Gale (UDP-galactose-4-epimerase)
- Ugp2 (UDP-glucose pyrophosphorylase 2)
- Galk1 (galactokinase 1)
- Uxs1 (UDP-glucuronate decarboxylase 1)
- Pgm1 (phosphoglucomutase 1)
- Galt (galactose-1-phosphate uridylyltransferase)
- Gck (glucokinase)
- Ugdh (UDP-glucose 6-dehydrogenase)
